One subsystem of Penicillium chrysogenum genome-scale model (ModelSEED/ModelSEEDDatabase), a genome-scale metabolic model of Penicillium chrysogenum: 20 reactions.

- heptadecanoyl-CoA + O2 -> H2O2 + trans-heptadec-2-enoyl-CoA in the peroxisome. peroxisomal fatty-acyl coenzyme A oxidase (EC 1.3.3.6), no gene assigned.
- H2O + trans-heptadec-2-enoyl-CoA -> 3-hydroxyheptadecanoyl-CoA in the peroxisome. enoyl-CoA hydratase (EC 4.2.1.17), no gene assigned.
- 3-hydroxyheptadecanoyl-CoA + NAD(+) -> 3-oxoheptadecanoyl-CoA + NADH in the peroxisome. 3-hydroxyacyl-CoA dehydrogenase (EC 1.1.1.35), no gene assigned.
- 3-oxoheptadecanoyl-CoA + coenzyme A -> acetyl-CoA + pentadecanoyl-CoA in the peroxisome. acetyl-CoA C-acyltransferase (EC 2.3.1.16), no gene assigned.
- O2 + pentadecanoyl-CoA -> H2O2 + trans-pentadec-2-enoyl-CoA in the peroxisome. peroxisomal fatty-acyl coenzyme A oxidase (EC 1.3.3.6), no gene assigned.
- H2O + trans-pentadec-2-enoyl-CoA -> 3-hydroxypentadecanoyl-CoA in the peroxisome. enoyl-CoA hydratase (EC 4.2.1.17), no gene assigned.
- 3-hydroxypentadecanoyl-CoA + NAD(+) -> 3-oxopentadecanoyl-CoA + NADH in the peroxisome. 3-hydroxyacyl-CoA dehydrogenase (EC 1.1.1.35), no gene assigned.
- 3-oxopentadecanoyl-CoA + coenzyme A -> acetyl-CoA + tridecanoyl-CoA in the peroxisome. acetyl-CoA C-acyltransferase (EC 2.3.1.16), no gene assigned.
- O2 + tridecanoyl-CoA -> H2O2 + trans-tridec-2-enoyl-CoA in the peroxisome. peroxisomal fatty-acyl coenzyme A oxidase (EC 1.3.3.6), no gene assigned.
- H2O + trans-tridec-2-enoyl-CoA -> 3-hydroxytridecanoyl-CoA in the peroxisome. enoyl-CoA hydratase (EC 4.2.1.17), no gene assigned.
- 3-hydroxytridecanoyl-CoA + NAD(+) -> 3-oxotridecanoyl-CoA + NADH in the peroxisome. 3-hydroxyacyl-CoA dehydrogenase (EC 1.1.1.35), no gene assigned.
- 3-oxotridecanoyl-CoA + coenzyme A -> acetyl-CoA + undecanoyl-CoA in the peroxisome. acetyl-CoA C-acyltransferase (EC 2.3.1.16), no gene assigned.
- O2 + undecanoyl-CoA -> H2O2 + trans-undec-2-enoyl-CoA in the peroxisome. peroxisomal fatty-acyl coenzyme A oxidase (EC 1.3.3.6), no gene assigned.
- H2O + trans-undec-2-enoyl-CoA -> 3-hydroxyundecanoyl-CoA in the peroxisome. enoyl-CoA hydratase (EC 4.2.1.17), no gene assigned.
- 3-hydroxyundecanoyl-CoA + NAD(+) -> 3-oxoundecanoyl-CoA + NADH in the peroxisome. 3-hydroxyacyl-CoA dehydrogenase (EC 1.1.1.35), no gene assigned.
- 3-oxoundecanoyl-CoA + coenzyme A -> acetyl-CoA + nonanoyl-CoA in the peroxisome. acetyl-CoA C-acyltransferase (EC 2.3.1.16), no gene assigned.
- nonanoyl-CoA + O2 -> H2O2 + trans-non-2-enoyl-CoA in the peroxisome. peroxisomal fatty-acyl coenzyme A oxidase (EC 1.3.3.6), no gene assigned.
- H2O + trans-non-2-enoyl-CoA -> 3-hydroxynonanoyl-CoA in the peroxisome. enoyl-CoA hydratase (EC 4.2.1.17), no gene assigned.
- 3-hydroxynonanoyl-CoA + NAD(+) -> 3-oxononanoyl-CoA + NADH in the peroxisome. 3-hydroxyacyl-CoA dehydrogenase (EC 1.1.1.35), no gene assigned.
- 3-oxononanoyl-CoA + coenzyme A -> acetyl-CoA + heptanoyl-CoA in the peroxisome. acetyl-CoA C-acyltransferase (EC 2.3.1.16), no gene assigned.

Subsystem: Peroxisomal beta oxidation (uneven)